Polypeptide chain elongation in Secundilactobacillus pentosiphilus

Class: Protein biosynthesis. Proteins placed by automatic annotation (unreviewed entries).

Other members. Genes: efp (IWT140_00332, A0A1Z5IZC6)
